Organism: Pseudoxanthomonas composti. Proteins placed by automatic annotation (unreviewed entries).

Sub-pathway: IMP from 5-formamido-1-(5-phospho-D-ribosyl)imidazole-4-carboxamide
Step 1 of 1: IMP cyclohydrolase (EC 3.5.4.10); phosphoribosylaminoimidazolecarboxamide formyltransferase (EC 2.1.2.3). Genes: purH (EPA99_13895, A0A4V1N0X0)
  IMP + H2O = 5-formamido-1-(5-phospho-D-ribosyl)imidazole-4-carboxamide [RHEA:18445]
  (6R)-10-formyltetrahydrofolate + 5-amino-1-(5-phospho-beta-D-ribosyl)imidazole-4-carboxamide = 5-formamido-1-(5-phospho-D-ribosyl)imidazole-4-carboxamide + (6S)-5,6,7,8-tetrahydrofolate [RHEA:22192]

Sub-pathway: N(1)-(5-phospho-D-ribosyl)glycinamide from 5-phospho-alpha-D-ribose 1-diphosphate
Step 1 of 2: amidophosphoribosyltransferase (EC 2.4.2.14). Genes: purF (EPA99_11720, A0A4Q1JWA6)
  5-phospho-beta-D-ribosylamine + L-glutamate + diphosphate = 5-phospho-alpha-D-ribose 1-diphosphate + L-glutamine + H2O [RHEA:14905]
Step 2 of 2: phosphoribosylamine--glycine ligase (EC 6.3.4.13). Genes: purD (EPA99_13900, A0A4Q1JTU0)
  5-phospho-beta-D-ribosylamine + glycine + ATP = N(1)-(5-phospho-beta-D-ribosyl)glycinamide + ADP + phosphate + H(+) [RHEA:17453]

Sub-pathway: N(2)-formyl-N(1)-(5-phospho-D-ribosyl)glycinamide from N(1)-(5-phospho-D-ribosyl)glycinamide (10-formyl THF route)
Step 1 of 1: phosphoribosylglycinamide formyltransferase 1 (EC 2.1.2.2). Genes: purN (EPA99_01990, A0A4Q1JZ75)
  N(1)-(5-phospho-beta-D-ribosyl)glycinamide + (6R)-10-formyltetrahydrofolate = N(2)-formyl-N(1)-(5-phospho-beta-D-ribosyl)glycinamide + (6S)-5,6,7,8-tetrahydrofolate + H(+) [RHEA:15053]

Sub-pathway: N(2)-formyl-N(1)-(5-phospho-D-ribosyl)glycinamide from N(1)-(5-phospho-D-ribosyl)glycinamide (formate route)
Step 1 of 1: phosphoribosylglycinamide formyltransferase 2 (EC 6.3.1.21). Genes: purT (EPA99_11065, A0A4V1N114)
  N(1)-(5-phospho-beta-D-ribosyl)glycinamide + formate + ATP = N(2)-formyl-N(1)-(5-phospho-beta-D-ribosyl)glycinamide + ADP + phosphate + H(+) [RHEA:24829]

Sub-pathway: 5-amino-1-(5-phospho-D-ribosyl)imidazole from N(2)-formyl-N(1)-(5-phospho-D-ribosyl)glycinamide
Step 1 of 2: phosphoribosylformylglycinamidine synthase (EC 6.3.5.3). Genes: purL (EPA99_15000, A0A4Q1JUA7)
  N(2)-formyl-N(1)-(5-phospho-beta-D-ribosyl)glycinamide + L-glutamine + ATP + H2O = 2-formamido-N(1)-(5-O-phospho-beta-D-ribosyl)acetamidine + L-glutamate + ADP + phosphate + H(+) [RHEA:17129]
Step 2 of 2: phosphoribosylformylglycinamidine cyclo-ligase (EC 6.3.3.1). Genes: purM (EPA99_01980, A0A4Q1JYZ5)
  2-formamido-N(1)-(5-O-phospho-beta-D-ribosyl)acetamidine + ATP = 5-amino-1-(5-phospho-beta-D-ribosyl)imidazole + ADP + phosphate + H(+) [RHEA:23032]

Sub-pathway: 5-amino-1-(5-phospho-D-ribosyl)imidazole-4-carboxylate from 5-amino-1-(5-phospho-D-ribosyl)imidazole (N5-CAIR route)
Step 1 of 2: 5-(carboxyamino)imidazole ribonucleotide synthase (EC 6.3.4.18). Genes: purK (EPA99_01580, A0A4Q1JZE6)
  5-amino-1-(5-phospho-beta-D-ribosyl)imidazole + hydrogencarbonate + ATP = 5-carboxyamino-1-(5-phospho-D-ribosyl)imidazole + ADP + phosphate + 2 H(+) [RHEA:19317]
Step 2 of 2: 5-(carboxyamino)imidazole ribonucleotide mutase (EC 5.4.99.18). Genes: purE (EPA99_01585, A0A4V1N1J7)
  5-carboxyamino-1-(5-phospho-D-ribosyl)imidazole + H(+) = 5-amino-1-(5-phospho-D-ribosyl)imidazole-4-carboxylate [RHEA:13193]

Sub-pathway: 5-amino-1-(5-phospho-D-ribosyl)imidazole-4-carboxamide from 5-amino-1-(5-phospho-D-ribosyl)imidazole-4-carboxylate
Step 1 of 2: phosphoribosylaminoimidazolesuccinocarboxamide synthase (EC 6.3.2.6). Genes: purC (EPA99_14625, A0A4Q1JU39)
  5-amino-1-(5-phospho-D-ribosyl)imidazole-4-carboxylate + L-aspartate + ATP = (2S)-2-[5-amino-1-(5-phospho-beta-D-ribosyl)imidazole-4-carboxamido]succinate + ADP + phosphate + 2 H(+) [RHEA:22628]
Step 2 of 2: adenylosuccinate lyase (EC 4.3.2.2). Genes: EPA99_04895 (A0A4Q1JXN8)
  (2S)-2-[5-amino-1-(5-phospho-beta-D-ribosyl)imidazole-4-carboxamido]succinate = 5-amino-1-(5-phospho-beta-D-ribosyl)imidazole-4-carboxamide + fumarate [RHEA:23920]
  N(6)-(1,2-dicarboxyethyl)-AMP = fumarate + AMP [RHEA:16853]

Sub-pathway: formate from 10-formyl-5,6,7,8-tetrahydrofolate
Step 1 of 1: formyltetrahydrofolate deformylase (EC 3.5.1.10). Genes: purU (EPA99_09830, A0A4Q1JWT5)
  (6R)-10-formyltetrahydrofolate + H2O = (6S)-5,6,7,8-tetrahydrofolate + formate + H(+) [RHEA:19833]

Pathway: IMP biosynthesis via de novo pathway (purine metabolism) in Pseudoxanthomonas composti.
